UDP-alpha-D-glucuronate biosynthesis in Succinivibrio dextrinosolvens DSM 3072

Class: Nucleotide-sugar biosynthesis. Proteins placed by automatic annotation (unreviewed entries).

Sub-pathway: UDP-alpha-D-glucuronate from UDP-alpha-D-glucose
Step 1 of 1: UDP-glucose 6-dehydrogenase (EC 1.1.1.22). Genes: SAMN02745213_02354 (A0A1T4W0K0)
  UDP-alpha-D-glucose + 2 NAD(+) + H2O = UDP-alpha-D-glucuronate + 2 NADH + 3 H(+) [RHEA:23596]
